Organism: Mus musculus (translated from human by orthology)
Evidence: text mining, prediction, high-throughput screens or automatic expansion of pathway diagrams; not curated as such by hand

Text-mined or predicted regulation:
- Transcription factors without a cited paper, each regulates transcription of [this gene product]: Cebpa, Ctcf, E2f4, Ets1 [PAZAR, DoRothEA confidence D]; Sox2 [HOCOMOCO, PAZAR, DoRothEA confidence C]

Target: Ikbip
Identifier: E9QMH7